# Lipid metabolism > lipid degradation > fatty acid degradation > alternative beta-oxidation > monofunctional enoyl-CoA hydratase

Organism: Elaeis guineensis
Source: MapMan bin assignment (PLAZA 5.0)

Genes assigned to this bin (1):
- p5.00_sc00014_p0134

Identifier: 5.7.3.3.1
Parent bin: Lipid metabolism > lipid degradation > fatty acid degradation > alternative beta-oxidation
